Protein biosynthesis > mRNA quality control > NGD No-Go Decay > DOM34-HBS1 aberrant mRNA detection complex
Musa acuminata, MapMan bin assignment (PLAZA 5.0)

Identifier: 17.3.3.1
Parent bin: Protein biosynthesis > mRNA quality control > NGD No-Go Decay
Child terms with annotated genes: Protein biosynthesis > mRNA quality control > NGD No-Go Decay > DOM34-HBS1 aberrant mRNA detection complex > component DOM34/LML1 (1); Protein biosynthesis > mRNA quality control > NGD No-Go Decay > DOM34-HBS1 aberrant mRNA detection complex > GTPase component HBS1/SPL33/SKI7 (2)

Protein biosynthesis > mRNA quality control > NGD No-Go Decay > DOM34-HBS1 aberrant mRNA detection complex > component DOM34/LML1 (1):
Ma08_g06130

Protein biosynthesis > mRNA quality control > NGD No-Go Decay > DOM34-HBS1 aberrant mRNA detection complex > GTPase component HBS1/SPL33/SKI7 (2):
Ma04_g21590, Ma04_g05440
